Organism: Methylomagnum ishizawai. Proteins placed by automatic annotation (unreviewed entries).

Sub-pathway: D-fructose 6-phosphate from D-ribulose 5-phosphate and formaldehyde
Step 1 of 2: 3-hexulose-6-phosphate synthase (EC 4.1.2.43). Genes: SAMN02949497_1101 (A0A1Y6CT43)
  D-ribulose 5-phosphate + formaldehyde = D-arabino-hex-3-ulose 6-phosphate [RHEA:25201]

Pathway: formaldehyde assimilation via RuMP pathway (one-carbon metabolism) in Methylomagnum ishizawai.
